Minicystis-rosea (paromita98/RECONSTRUCTION-OF-GENOME-SCALE-METABOLIC-MODEL): cardiolipin biosynthesis III
Organism: Minicystis rosea
33 reactions.

reaction | equation | compartment | EC | gene rule | PMID
rxn06045_c0: CDPdiacylglycerol:sn-glycerol-3-phosphate 3-phosphatidyltransferase | Glycerol-3-phosphate + CDP-diacylglycerol <-> CMP + Phosphatidylglycerophosphate | cytosol | 2.7.8.5 | - | -
rxn06080_c0: Phosphatidylglycerophosphate phosphohydrolase | H2O + Phosphatidylglycerophosphate -> H+ + Phosphate + Phosphatidylglycerol | cytosol | 3.1.3.27 | - | -
rxn10107_c0: Phosphatidylglycerol phosphate phosphatase (Ecoli) | H2O + Phosphatidylglycerophosphate -> H+ + Phosphate + Phospatidylglycerol (Ecoli) | cytosol | 3.1.3.27 | - | -
rxn09108_c0: Phosphatidylglycerol synthase (n-C12:0) | Glycerol-3-phosphate + CDP-1,2-didodecanoylglycerol -> CMP + Phosphatidylglycerophosphate didodecanoyl | cytosol | 2.7.8.5 | - | -
rxn09101_c0: phosphatidylglycerol phosphate phosphatase (n-C14:0) | H2O + Phosphatidylglycerophosphate didodecanoyl -> H+ + Phosphate + Phosphatidylglycerol didodecanoyl | cytosol | 3.1.3.27 | - | -
rxn09109_c0: Phosphatidylglycerol synthase (n-C14:0) | Glycerol-3-phosphate + CDP-1,2-ditetradecanoylglycerol -> CMP + Phosphatidylglycerophosphate ditetradecanoyl | cytosol | 2.7.8.5 | - | -
rxn09102_c0: phosphatidylglycerol phosphate phosphatase (n-C14:0) | H2O + Phosphatidylglycerophosphate ditetradecanoyl -> H+ + Phosphate + Phosphatidylglycerol ditetradecanoyl | cytosol | 3.1.3.27 | - | -
rxn09110_c0: Phosphatidylglycerol synthase (n-C14:1) | Glycerol-3-phosphate + CDP-1,2-ditetradec-7-enoylglycerol -> CMP + Phosphatidylglycerophosphate ditetradec-7-enoyl | cytosol | 2.7.8.5 | - | -
rxn09103_c0: phosphatidylglycerol phosphate phosphatase (n-C14:1) | H2O + Phosphatidylglycerophosphate ditetradec-7-enoyl -> H+ + Phosphate + Phosphatidylglycerol ditetradec-7-enoyl | cytosol | 3.1.3.27 | - | -
rxn09111_c0: Phosphatidylglycerol synthase (n-C16:0) | Glycerol-3-phosphate + CDP-1,2-dihexadecanoylglycerol -> CMP + Phosphatidylglycerophosphate dihexadecanoyl | cytosol | 2.7.8.5 | - | -
rxn09104_c0: phosphatidylglycerol phosphate phosphatase (n-C16:0) | H2O + Phosphatidylglycerophosphate dihexadecanoyl -> H+ + Phosphate + Phosphatidylglycerol dihexadecanoyl | cytosol | 3.1.3.27 | - | -
rxn09112_c0: Phosphatidylglycerol synthase (n-C16:1) | Glycerol-3-phosphate + CDP-1,2-dihexadec-9-enoylglycerol -> CMP + Phosphatidylglycerophosphate dihexadec-9-enoyl | cytosol | 2.7.8.5 | - | -
rxn09105_c0: phosphatidylglycerol phosphate phosphatase (n-C16:1) | H2O + Phosphatidylglycerophosphate dihexadec-9-enoyl -> H+ + Phosphate + Phosphatidylglycerol dihexadec-9-enoyl | cytosol | 3.1.3.27 | - | -
rxn09113_c0: Phosphatidylglycerol synthase (n-C18:0) | Glycerol-3-phosphate + CDP-1,2-dioctadecanoylglycerol -> CMP + Phosphatidylglycerophosphate dioctadecanoyl | cytosol | 2.7.8.5 | - | -
rxn09106_c0: phosphatidylglycerol phosphate phosphatase (n-C18:0) | H2O + Phosphatidylglycerophosphate dioctadecanoyl -> H+ + Phosphate + Phosphatidylglycerol dioctadecanoyl | cytosol | 3.1.3.27 | - | -
rxn09114_c0: Phosphatidylglycerol synthase (n-C18:1) | Glycerol-3-phosphate + CDP-1,2-dioctadec-11-enoylglycerol -> CMP + Phosphatidylglycerophosphate dioctadec-11-enoyl | cytosol | 2.7.8.5 | - | -
rxn09107_c0: phosphatidylglycerol phosphate phosphatase (n-C18:1) | H2O + Phosphatidylglycerophosphate dioctadec-11-enoyl -> H+ + Phosphate + Phosphatidylglycerol dioctadec-11-enoyl | cytosol | 3.1.3.27 | - | -
rxn10259_c0: isoheptadecanoyl-CDPdiacylglycerol:sn-glycerol-3-phosphate 3-phosphatidyltransferase | Glycerol-3-phosphate + CDP-1,2-diisoheptadecanoylglycerol <-> CMP + Diisoheptadecanoylphosphatidylglycerophosphate | cytosol | 2.7.8.5 | - | -
rxn10265_c0: isoheptadecanoyl-Phosphatidylglycerophosphate phosphohydrolase | H2O + Diisoheptadecanoylphosphatidylglycerophosphate -> H+ + Phosphate + Diisoheptadecanoylphosphatidylglycerol | cytosol | 3.1.3.27 | - | -
rxn10260_c0: anteisoheptadecanoyl-CDPdiacylglycerol:sn-glycerol-3-phosphate 3-phosphatidyltransferase | Glycerol-3-phosphate + CDP-1,2-dianteisoheptadecanoylglycerol <-> CMP + Dianteisoheptadecanoylphosphatidylglycerophosphate | cytosol | 2.7.8.5 | - | -
rxn10266_c0: anteisoheptadecanoyl-Phosphatidylglycerophosphate phosphohydrolase | H2O + Dianteisoheptadecanoylphosphatidylglycerophosphate -> H+ + Phosphate + Dianteisoheptadecanoylphosphatidylglycerol | cytosol | 3.1.3.27 | - | -
rxn10261_c0: isotetradecanoyl-CDPdiacylglycerol:sn-glycerol-3-phosphate 3-phosphatidyltransferase | Glycerol-3-phosphate + CDP-1,2-diisotetradecanoylglycerol <-> CMP + Diisotetradecanoylphosphatidylglycerophosphate | cytosol | 2.7.8.5 | - | -
rxn10267_c0: isotetradecanoyl-Phosphatidylglycerophosphate phosphohydrolase | H2O + Diisotetradecanoylphosphatidylglycerophosphate -> H+ + Phosphate + Diisotetradecanoylphosphatidylglycerol | cytosol | 3.1.3.27 | - | -
rxn10262_c0: isopentadecanoyl-CDPdiacylglycerol:sn-glycerol-3-phosphate 3-phosphatidyltransferase | Glycerol-3-phosphate + CDP-1,2-diisopentadecanoylglycerol <-> CMP + Diisopentadecanoylphosphatidylglycerophosphate | cytosol | 2.7.8.5 | - | -
rxn10268_c0: isopentadecanoyl-Phosphatidylglycerophosphate phosphohydrolase | H2O + Diisopentadecanoylphosphatidylglycerophosphate -> H+ + Phosphate + Diisopentadecanoylphosphatidylglycerol | cytosol | 3.1.3.27 | - | -
rxn10263_c0: anteisopentadecanoyl-CDPdiacylglycerol:sn-glycerol-3-phosphate 3-phosphatidyltransferase | Glycerol-3-phosphate + CDP-1,2-dianteisopentadecanoylglycerol <-> CMP + Dianteisopentadecanoylphosphatidylglycerophosphate | cytosol | 2.7.8.5 | - | -
rxn10269_c0: anteisopentadecanoyl-Phosphatidylglycerophosphate phosphohydrolase | H2O + Dianteisopentadecanoylphosphatidylglycerophosphate -> H+ + Phosphate + Dianteisopentadecanoylphosphatidylglycerol | cytosol | 3.1.3.27 | - | -
rxn10264_c0: isohexadecanoyl-CDPdiacylglycerol:sn-glycerol-3-phosphate 3-phosphatidyltransferase | Glycerol-3-phosphate + CDP-1,2-diisohexadecanoylglycerol <-> CMP + Diisohexadecanoylphosphatidylglycerophosphate | cytosol | 2.7.8.5 | - | -
rxn10270_c0: isohexadecanoyl-Phosphatidylglycerophosphate phosphohydrolase | H2O + Diisohexadecanoylphosphatidylglycerophosphate -> H+ + Phosphate + Diisohexadecanoylphosphatidylglycerol | cytosol | 3.1.3.27 | - | -
rxn20527_c0: PGP phosphatase | H2O + phosphatidylglycerolphosphate (1-oleoyl, 2-palmitoyl) -> Phosphate + (2S)-2,3-dihydroxypropyl (2R)-2-(hexadecanoyloxy)-3-[(9Z)-octadec-9-enoyloxy]propyl phosphate | cytosol | 3.1.3.27 | - | -
rxn36936_c0: phosphatidylglycerol phosphatase | H2O + phosphatidylglycerolphosphate (1,2-di-stearoyl) -> Phosphate + phosphatidylglycerol (dioctadecanoyl, n-C18:0) | cytosol | 3.1.3.27 | - | -
rxn36937_c0: phosphatidylglycerol phosphatase | H2O + 1,2-dipalmitoyl-phosphatidylglycerol-phosphate -> Phosphate + (2R)-2,3-bis(hexadecanoyloxy)propyl (2S)-2,3-dihydroxypropyl phosphate | cytosol | 3.1.3.27 | - | -
rxn36938_c0: phosphatidylglycerol phosphatase | H2O + Phosphatidylglycerophosphate (dihexadec-9-enoyl, n-C16:1) -> Phosphate + phosphatidylglycerol (dihexadec-9-enoyl, n-C16:1) | cytosol | 3.1.3.27 | - | -